Thiamine metabolism in Brevundimonas subvibrioides ATCC 15264
Subsystem of AGORA2 Brevundimonas subvibrioides ATCC 15264, a genome-scale metabolic model of Brevundimonas subvibrioides ATCC 15264, version 2.01. It holds 9 reactions and 8 genes.

1. 4-amino-5-hydroxymethyl-2-methylpyrimidine synthetase (AHMMPS)
   5-amino-1-(5-phospho-D-ribosyl)imidazole + H2O => 4-Amino-5-hydroxymethyl-2-methylpyrimidine + glycolaldehyde + 0.5 O2 + phosphate  (cytosol)
   Genes: BRESU_RS16025

2. hydroxymethylpyrimidine kinase (ATP) (HMPK1), EC 2.7.1.49
   4-Amino-5-hydroxymethyl-2-methylpyrimidine + ATP => 4-Amino-2-methyl-5-phosphomethylpyrimidine + ADP + H+  (cytosol)
   Genes: BRESU_RS04345

3. phosphomethylpyrimidine kinase (PMPK), EC 2.7.4.7
   4-Amino-2-methyl-5-phosphomethylpyrimidine + ATP => 2-Methyl-4-amino-5-hydroxymethylpyrimidine diphosphate + ADP  (cytosol)
   Genes: BRESU_RS04345

4. thiamine-phosphate diphosphorylase (TMPPP), EC 2.5.1.3
   2-Methyl-4-amino-5-hydroxymethylpyrimidine diphosphate + 4-Methyl-5-(2-phosphoethyl)-thiazole + H+ => Diphosphate + Thiamin monophosphate  (cytosol)
   Genes: BRESU_RS07045

5. thiamine-phosphate kinase (TMPK), EC 2.7.4.16
   ATP + Thiamin monophosphate => ADP + Thiamine diphosphate  (cytosol)
   Genes: BRESU_RS09360

6. 4-amino-2-methyl-5-phosphomethylpyrimidine synthetase (AMPMS2)
   5-amino-1-(5-phospho-D-ribosyl)imidazole + H2O + NAD+ => 4-Amino-2-methyl-5-phosphomethylpyrimidine + 2 Formate + 3 H+ + NADH  (cytosol)

7. Glycine oxidase (GLYO), EC 1.4.3.19
   Glycine + O2 => Hydrogen peroxide + Iminoglycine  (cytosol)
   Genes: BRESU_RS07270

8. Glycine oxidase (GLYO1), EC 1.4.3.19, 1.4.3.3
   Glycine + H2O + O2 => glyoxylate + Hydrogen peroxide + Ammonium  (cytosol)
   Genes: BRESU_RS07270

9. thiazole phosphate synthesis (THZPSN)
   ATP + L-cysteine + 1-deoxy-D-xylulose 5-phosphate + L-tyrosine => 4-Hydroxy-benzyl alcohol + 4-Methyl-5-(2-phosphoethyl)-thiazole + L-alanine + AMP + CO2 + H2O + H+ + Diphosphate  (cytosol)
   Genes: BRESU_RS10820 and BRESU_RS10910 and unknown genes and BRESU_RS10915 and unknown gene